# Coenzyme metabolism > tetrahydrofolate synthesis > tetrahydrofolate (THF) interconversions > 5,10-methylene-THF reductase

Organism: Cyanidioschyzon merolae
Source: MapMan bin assignment (Mercator4 X4, Ensembl Plants 39)

Genes assigned to this bin (1):
- CYME_CMT610C (methylenetetrahydrofolate reductase)

Identifier: 7.5.7.4
Parent bin: Coenzyme metabolism > tetrahydrofolate synthesis > tetrahydrofolate (THF) interconversions
